Organism: Meiothermus ruber DSM 1279. Proteins placed by automatic annotation (unreviewed entries).

Sub-pathway: L-serine from 3-phospho-D-glycerate
Step 1 of 3: phosphoglycerate dehydrogenase (EC 1.1.1.95); 2-oxoglutarate reductase (EC 1.1.1.399). Genes: Mrub_0173 (D3PL57)
  (2R)-3-phosphoglycerate + NAD(+) = 3-phosphooxypyruvate + NADH + H(+) [RHEA:12641]
  (R)-2-hydroxyglutarate + NAD(+) = 2-oxoglutarate + NADH + H(+) [RHEA:49612]

Pathway: L-serine biosynthesis (amino-acid biosynthesis) in Meiothermus ruber DSM 1279.
